Organism: Eucalyptus grandis
Source: MapMan bin assignment (PLAZA 5.0)

Genes assigned to this bin (5):
LOC104424693, LOC104424692, LOC104424686, LOC104444545, Eucgr.K00714

MapMan bin: Multi-process regulation > calcium-dependent signalling > SnRK2-interacting calcium sensor activities > SRC1-clade calcium sensor
Identifier: 27.7.3.3
Parent bin: Multi-process regulation > calcium-dependent signalling > SnRK2-interacting calcium sensor activities
